A KEGG organism pathway
Organism: Pseudomonas juntendi (Prokaryotes > Bacteria > other Gammaproteobacteria > Pseudomonas)
The steps and any description are KEGG's general ones. This genome's genes are matched to them by orthology.

Reaction sequence 1
Step 1: Phosphoenolpyruvate + D-Erythrose 4-phosphate => 2-Dehydro-3-deoxy-D-arabino-heptonate 7-phosphate. Phosphoenolpyruvate + D-Erythrose 4-phosphate + H2O <=> 2-Dehydro-3-deoxy-D-arabino-heptonate 7-phosphate + Orthophosphate (R01826, EC 2.5.1.54). Catalysed by 3-deoxy-7-phosphoheptulonate synthase: L1P09_09705, L1P09_13970, L1P09_18715.
Step 2: 2-Dehydro-3-deoxy-D-arabino-heptonate 7-phosphate => 3-Dehydroquinate. 2-Dehydro-3-deoxy-D-arabino-heptonate 7-phosphate <=> 3-Dehydroquinate + Orthophosphate (R03083, EC 4.2.3.4). Catalysed by 3-dehydroquinate synthase: aroB (L1P09_23615).
Step 3: 3-Dehydroquinate <=> 3-Dehydroshikimate. 3-Dehydroquinate <=> 3-Dehydroshikimate + H2O (R03084, EC 4.2.1.10). Catalysed by 3-dehydroquinate dehydratase II: aroQ (L1P09_02700), aroQ (L1P09_15000).
Step 4: 3-Dehydroshikimate <=> Shikimate. Shikimate + NADP+ <=> 3-Dehydroshikimate + NADPH + H+ (R02413, EC 1.1.1.25). Catalysed by shikimate dehydrogenase: aroE (L1P09_00155), aroE (L1P09_10325), L1P09_14700.
Step 5: Shikimate => Shikimate 3-phosphate. ATP + Shikimate <=> ADP + Shikimate 3-phosphate (R02412, EC 2.7.1.71). Catalysed by shikimate kinase: aroK (L1P09_23620).
Step 6: Shikimate 3-phosphate <=> 5-O-(1-Carboxyvinyl)-3-phosphoshikimate. Phosphoenolpyruvate + Shikimate 3-phosphate <=> Orthophosphate + 5-O-(1-Carboxyvinyl)-3-phosphoshikimate (R03460, EC 2.5.1.19). Catalysed by cyclohexadieny/prephenate dehydrogenase / 3-phosphoshikimate 1-carboxyvinyltransferase: L1P09_06120.
Step 7: 5-O-(1-Carboxyvinyl)-3-phosphoshikimate => Chorismate. 5-O-(1-Carboxyvinyl)-3-phosphoshikimate <=> Chorismate + Orthophosphate (R01714, EC 4.2.3.5). Catalysed by chorismate synthase: aroC (L1P09_06425).

Reaction sequence 2
Step 1: Chorismate => Anthranilate. Chorismate + Ammonia <=> Anthranilate + Pyruvate + H2O (R00985, EC 4.1.3.27). Catalysed by anthranilate synthase component I: trpE (L1P09_01965); anthranilate synthase component II: L1P09_01975. Alternatively: Chorismate + L-Glutamine <=> Anthranilate + Pyruvate + L-Glutamate (R00986, EC 4.1.3.27). Catalysed by anthranilate synthase component I: trpE; anthranilate synthase component II: L1P09_01975.
Step 2: Anthranilate <=> N-(5-Phospho-D-ribosyl)anthranilate. N-(5-Phospho-D-ribosyl)anthranilate + Diphosphate <=> Anthranilate + 5-Phospho-alpha-D-ribose 1-diphosphate (R01073, EC 2.4.2.18). Catalysed by anthranilate phosphoribosyltransferase: trpD (L1P09_01980).
Step 3: N-(5-Phospho-D-ribosyl)anthranilate <=> 1-(2-Carboxyphenylamino)-1-deoxy-D-ribulose 5-phosphate (R03509, EC 5.3.1.24). Catalysed by phosphoribosylanthranilate isomerase: L1P09_07000.
Step 4: 1-(2-Carboxyphenylamino)-1-deoxy-D-ribulose 5-phosphate <=> Indoleglycerol phosphate. 1-(2-Carboxyphenylamino)-1-deoxy-D-ribulose 5-phosphate <=> Indoleglycerol phosphate + CO2 + H2O (R03508, EC 4.1.1.48). Catalysed by indole-3-glycerol phosphate synthase: trpC (L1P09_01985).
Step 5: Indoleglycerol phosphate <=> L-Tryptophan. L-Serine + Indoleglycerol phosphate <=> L-Tryptophan + D-Glyceraldehyde 3-phosphate + H2O (R02722, EC 4.2.1.20). Catalysed by tryptophan synthase alpha chain: trpA (L1P09_00185); tryptophan synthase beta chain: trpB (L1P09_00190).

Reaction sequence 3
Step 1: Chorismate <=> Prephenate (R01715, EC 5.4.99.5). Catalysed by chorismate mutase: L1P09_23400; chorismate mutase / prephenate dehydratase: pheA (L1P09_06115).
Step 2: Prephenate => Phenylpyruvate. Prephenate <=> Phenylpyruvate + H2O + CO2 (R01373, EC 4.2.1.51). Catalysed by chorismate mutase / prephenate dehydratase: pheA.
Step 3: Phenylpyruvate <=> L-Phenylalanine. L-Phenylalanine + 2-Oxoglutarate <=> Phenylpyruvate + L-Glutamate (R00694, EC 2.6.1.57, 2.6.1.9). Catalysed by histidinol-phosphate aminotransferase: hisC (L1P09_04480); aromatic-amino-acid transaminase: L1P09_10490, L1P09_18385.

Reaction sequence 4
Step 1: Chorismate <=> Prephenate. Reaction R01715 (L1P09_23400, pheA), as in step 1 of reaction sequence 3.
Step 2: Prephenate => L-Arogenate. Oxaloacetate + L-Arogenate <=> L-Aspartate + Prephenate (R01731, EC 2.6.1.57). Catalysed by aromatic-amino-acid transaminase: L1P09_10490, L1P09_18385.
Step 3: L-Arogenate => L-Tyrosine. L-Arogenate + NAD+ <=> L-Tyrosine + CO2 + NADH + H+ (R00732, EC 1.3.1.43). Catalysed by cyclohexadieny/prephenate dehydrogenase / 3-phosphoshikimate 1-carboxyvinyltransferase: L1P09_06120.

Reaction sequence 5
Step 1: Chorismate <=> Prephenate. Reaction R01715 (L1P09_23400, pheA), as in step 1 of reaction sequence 3.
Step 2: Prephenate <=> 3-(4-Hydroxyphenyl)pyruvate. Prephenate + NAD+ <=> 3-(4-Hydroxyphenyl)pyruvate + CO2 + NADH + H+ (R01728, EC 1.3.1.12). Catalysed by cyclohexadieny/prephenate dehydrogenase / 3-phosphoshikimate 1-carboxyvinyltransferase: L1P09_06120.
Step 3: 3-(4-Hydroxyphenyl)pyruvate <=> L-Tyrosine. L-Tyrosine + 2-Oxoglutarate <=> 3-(4-Hydroxyphenyl)pyruvate + L-Glutamate (R00734, EC 2.6.1.57, 2.6.1.9). Catalysed by histidinol-phosphate aminotransferase: hisC; aromatic-amino-acid transaminase: L1P09_10490, L1P09_18385.

Further reactions
* L-Arogenate => L-Phenylalanine. L-Arogenate <=> L-Phenylalanine + H2O + CO2 (R00691, EC 4.2.1.51). Catalysed by chorismate mutase / prephenate dehydratase: pheA.
* 3-Dehydroshikimate => 3,4-Dihydroxybenzoate. 3-Dehydroshikimate <=> 3,4-Dihydroxybenzoate + H2O (R01627, EC 4.2.1.118). Catalysed by 3-dehydroshikimate dehydratase: L1P09_10790.
* Shikimate <=> 3-Dehydroshikimate. Shikimate + PQQ <=> 3-Dehydroshikimate + PQQH2 (R02415, EC 1.1.5.8). Catalysed by quinate dehydrogenase (quinone): L1P09_14445.
* Shikimate <=> 3-Dehydroshikimate. Shikimate + NAD+ <=> 3-Dehydroshikimate + NADH + H+ (R06847, EC 1.1.1.24). Catalysed by quinate/shikimate dehydrogenase (NAD+): L1P09_15005.
* Indoleglycerol phosphate <=> Indole. Indoleglycerol phosphate <=> Indole + D-Glyceraldehyde 3-phosphate (R02340, EC 4.2.1.20). Catalysed by tryptophan synthase alpha chain: trpA; tryptophan synthase beta chain: trpB.
* Indole => L-Tryptophan. L-Serine + Indole <=> L-Tryptophan + H2O (R00674, EC 4.2.1.20). Catalysed by tryptophan synthase alpha chain: trpA; tryptophan synthase beta chain: trpB.
* L-Phenylalanine => L-Tyrosine. Tetrahydrobiopterin + L-Phenylalanine + Oxygen <=> Dihydrobiopterin + L-Tyrosine + H2O (R01795, EC 1.14.16.1). Catalysed by phenylalanine-4-hydroxylase: phhA (L1P09_17720).
* Quinate <=> 3-Dehydroquinate. Quinate + NAD+ <=> 3-Dehydroquinate + NADH + H+ (R01872, EC 1.1.1.24). Catalysed by quinate/shikimate dehydrogenase (NAD+): L1P09_15005.
* Quinate <=> 3-Dehydroquinate. Quinate + PQQ <=> PQQH2 + 3-Dehydroquinate (R01873, EC 1.1.5.8). Catalysed by quinate dehydrogenase (quinone): L1P09_14445.

Name of this pathway: Phenylalanine, tyrosine and tryptophan biosynthesis - Pseudomonas juntendi
KEGG pathway pju00400
Class: Metabolism > Amino acid metabolism

Modules complete in this genome
* Shikimate pathway, phosphoenolpyruvate + erythrose-4P => chorismate (M00022)
* Tryptophan biosynthesis, chorismate => tryptophan (M00023)
* Phenylalanine biosynthesis, chorismate => phenylpyruvate => phenylalanine (M00024)
* Tyrosine biosynthesis, chorismate => arogenate => tyrosine (M00040)
